HSP90 chaperone cycle for SHRs

Organism: Schizosaccharomyces pombe
Source: Reactome R-SPO-3371497; GO: cellular response to steroid hormone stimulus (GO:0071383)

Inferred computationally, by protein orthology, from the curated human pathway; names of forms and residue numbers follow that pathway's proteins.

PMID: 7495692, 20837101, 17464358, 17446698, 10935541, 16388893, 10770489, 20006655, 21170051, 1612132, 18406276, 10076994, 22955504, 23806880, 9950689, 11809754, 10918302, 12161444

Parent pathway: Cellular responses to stress

Steps in order:

Reaction 1: HSP70 binds to HSP40:nascent protein
Reaction: HSP40:nascent protein + HSP70:ATP -> HSP40:HSP70:ATP:nascent protein
Compartment: cytosol
Where:
  HSP40:nascent protein = complex of HSP40s, nascent polypeptide with signal sequence
  HSP40s = any of DNAJA4 dimer, DNAJA2 dimer, DNAJB1 dimer
  DNAJA4 dimer = complex of 2 DNAJA4 (mas5)
  DNAJA2 dimer = complex of 2 DNAJA2 (mas5)
  DNAJB1 dimer = complex of 2 psi1
  HSP70:ATP = complex of HSP70 proteins, ATP
  HSP70 proteins = any of Homologues of HSPA8, ssa1(2-641), Homologues of HSPA1L, Homologues of HSPA2
  Homologues of HSPA8 = any of ssa2(2-646), HSPA8 (ssz1), ssa1(2-646), HSPA8 (sks2)
  Homologues of HSPA1L = any of ssa2(1-641), HSPA1L (ssz1), ssa1(1-641), HSPA1L (sks2)
  Homologues of HSPA2 = any of ssa2(1-639), HSPA2 (ssz1), ssa1(1-639), HSPA2 (sks2)
  HSP40:HSP70:ATP:nascent protein = complex of HSP70 proteins, HSP40s, nascent polypeptide with signal sequence, ATP
PMID: 18215318, 23123194, 24012426, 17544402, 12718535, 23708608, 20072699, 25058147, 9873016
Followed by: step 2

Reaction 2: ATP hydrolysis by HSP70
Reaction: HSP40:HSP70:ATP:nascent protein -> Pi + HSP40:HSP70:ADP:nascent protein
Compartment: cytosol
Enzyme or catalyst: HSP40:HSP70:ATP:nascent protein, ATP hydrolysis activity (active unit: HSP70 proteins) (EC 3.6.1.3)
Activators (+): HSP40s
Where:
  HSP40:HSP70:ADP:nascent protein = complex of ADP, HSP70 proteins, nascent polypeptide with signal sequence, HSP40s
PMID: 8626673, 18215318, 9585559, 10876246, 12718535, 10742174, 23708608, 12718534, 10194333, 8151709, 12356325, 16307916, 25058147, 23123194, 19439666, 16455491, 24012426, 18550409, 10318904, 20072699, 17434124, 17904512, 9873016
Followed by: step 3

Reaction 3: STIP1(HOP) binds HSP90 and HSP70:HSP40:nascent protein
Reaction: HSP90 dimer + HSP40:HSP70:ADP:nascent protein + sti1 -> HSP90:STIP1:HSP70:nascent protein + HSP40s
Compartment: cytosol
Where:
  HSP90 dimer = any of HSP90, HSP90-beta dimer
  HSP90 = complex of 2 HSP90AA1 (swo1)
  HSP90-beta dimer = complex of 2 HSP90AB1 (swo1)
  HSP90:STIP1:HSP70:nascent protein = complex of HSP70:ADP:nascent protein, HSP90 dimer, sti1
  HSP70:ADP:nascent protein = complex of HSP70:ADP, nascent polypeptide with signal sequence
  HSP70:ADP = complex of ADP, HSP70 proteins
PMID: 21700222, 10786835, 25407331, 22011577, 22227520, 14627198, 19866486, 16452615, 12161444
Followed by: step 4

Reaction 4: ATP binding to HSP90 triggers conformation change
Reaction: HSP90:STIP1:HSP70:nascent protein + ATP -> HSP90:ATP:STIP1:HSP70:nascent protein
Compartment: cytosol
Where:
  HSP90:ATP:STIP1:HSP70:nascent protein = complex of HSP70:ADP, HSP90 dimer:ATP:nascent protein, sti1
  HSP90 dimer:ATP:nascent protein = complex of HSP90 dimer, nascent polypeptide with signal sequence, ATP
PMID: 21700222, 9817749, 21840346, 16625188, 12667448, 18511558, 11050175, 23806880, 25407331, 21183720, 9108479, 10944121, 9230303, 22318716, 9295332, 16756493, 15039704, 21414251

Members (8): mas5, psi1, sks2, ssa1, ssa2, ssz1, sti1, swo1